D-xylose degradation in Penicillium nalgiovense

Class: Carbohydrate metabolism. Proteins placed by automatic annotation (unreviewed entries).

Member: D-xylose reductase (NADH) (EC 1.1.1.430); D-xylose reductase [NAD(P)H] (EC 1.1.1.307); D-xylose reductase (NADPH) (EC 1.1.1.431). Genes: PENNAL_c0094G05658 (A0A1V6XC51)
  xylitol + NAD(+) = D-xylose + NADH + H(+) [RHEA:27441]
  xylitol + NADP(+) = D-xylose + NADPH + H(+) [RHEA:27445]
